Pathway: Riboflavin metabolism - Bordetella petrii
KEGG pathway bpt00740
Organism: Bordetella petrii (Prokaryotes > Bacteria > Betaproteobacteria > Bordetella)
Genes are placed on KEGG's reference pathway by orthology. The organism may not use every step.
Class: Metabolism > Metabolism of cofactors and vitamins

Riboflavin biosynthesis, plants and bacteria, GTP => riboflavin/FMN/FAD (module M00125, partly present)
1. GTP => 2,5-Diamino-6-(5-phospho-D-ribosylamino)pyrimidin-4(3H)-one. GTP + 4 H2O <=> Formate + 2,5-Diamino-6-(5-phospho-D-ribosylamino)pyrimidin-4(3H)-one + 2 Orthophosphate (R00425, EC 3.5.4.25). Catalysed by 3,4-dihydroxy 2-butanone 4-phosphate synthase / GTP cyclohydrolase II: ribB2 (Bpet3958).
2. 2,5-Diamino-6-(5-phospho-D-ribosylamino)pyrimidin-4(3H)-one => 5-Amino-6-(5'-phosphoribosylamino)uracil. 2,5-Diamino-6-(5-phospho-D-ribosylamino)pyrimidin-4(3H)-one + H2O <=> 5-Amino-6-(5'-phosphoribosylamino)uracil + Ammonia (R03459, EC 3.5.4.26). Catalysed by diaminohydroxyphosphoribosylaminopyrimidine deaminase / 5-amino-6-(5-phosphoribosylamino)uracil reductase: ribD (Bpet0616).
3. 5-Amino-6-(5'-phosphoribosylamino)uracil => 5-Amino-6-(5'-phospho-D-ribitylamino)uracil. 5-Amino-6-(5'-phospho-D-ribitylamino)uracil + NADP+ <=> 5-Amino-6-(5'-phosphoribosylamino)uracil + NADPH + H+ (R03458, EC 1.1.1.193). Catalysed by diaminohydroxyphosphoribosylaminopyrimidine deaminase / 5-amino-6-(5-phosphoribosylamino)uracil reductase: ribD.
4. 5-Amino-6-(5'-phospho-D-ribitylamino)uracil => 5-Amino-6-(1-D-ribitylamino)uracil. Reaction R07280. No gene is listed for this step.
5. New starting compound: D-Ribulose 5-phosphate => L-3,4-Dihydroxybutan-2-one 4-phosphate. D-Ribulose 5-phosphate <=> L-3,4-Dihydroxybutan-2-one 4-phosphate + Formate (R07281, EC 4.1.99.12). Catalysed by 3,4-dihydroxy 2-butanone 4-phosphate synthase: ribB1 (Bpet0024); 3,4-dihydroxy 2-butanone 4-phosphate synthase / GTP cyclohydrolase II: ribB2.
6. 5-Amino-6-(1-D-ribitylamino)uracil + L-3,4-Dihydroxybutan-2-one 4-phosphate => 6,7-Dimethyl-8-(D-ribityl)lumazine. 5-Amino-6-(1-D-ribitylamino)uracil + L-3,4-Dihydroxybutan-2-one 4-phosphate <=> 6,7-Dimethyl-8-(D-ribityl)lumazine + 2 H2O + Orthophosphate (R04457, EC 2.5.1.78). Catalysed by 6,7-dimethyl-8-ribityllumazine synthase: ribH (Bpet3957).
7. 6,7-Dimethyl-8-(D-ribityl)lumazine => Riboflavin. 2 6,7-Dimethyl-8-(D-ribityl)lumazine <=> Riboflavin + 5-Amino-6-(1-D-ribitylamino)uracil (R00066, EC 2.5.1.9). Catalysed by riboflavin synthase: ribE (Bpet0617).
8. Riboflavin => FMN. ATP + Riboflavin <=> ADP + FMN (R00549, EC 2.7.1.26). Catalysed by riboflavin kinase / FMN adenylyltransferase: ribF (Bpet2813).
9. FMN => FAD. ATP + FMN <=> Diphosphate + FAD (R00161, EC 2.7.7.2). Catalysed by riboflavin kinase / FMN adenylyltransferase: ribF.

Further reactions
  Dimethylallyl phosphate + Reduced FMN => Prenylated FMNH2. Dimethylallyl phosphate + Reduced FMN <=> Prenylated FMNH2 + Orthophosphate (R11225, EC 2.5.1.129). Catalysed by flavin prenyltransferase: ubiX (Bpet4539).
  FMN => Reduced FMN. Reduced FMN + NADP+ <=> FMN + NADPH + H+ (R05706, EC 1.5.1.38). Catalysed by FMN reductase: Bpet2400.
  Dimethylallyl diphosphate => Dimethylallyl phosphate. Dimethylallyl diphosphate + H2O <=> Dimethylallyl phosphate + Orthophosphate (R12896, EC 3.6.1.-). Catalysed by ADP-ribose diphosphatase: nudF (Bpet3178).
